# Glycerophospholipid metabolism - Mycosarcoma maydis
KEGG pathway uma00564
Organism: Mycosarcoma maydis (Eukaryotes > Fungi > Basidiomycetes > Ustilaginomycetes)
Projected from a reference pathway through KEGG orthologs, so not all of it need apply to this organism.
Only part of this genome's gene assignments is listed here.
Class: Metabolism > Lipid metabolism

Phosphatidylcholine (PC) biosynthesis, PE => PC (module M00091, complete in this genome):
1. Phosphatidylethanolamine => Phosphatidyl-N-methylethanolamine. S-Adenosyl-L-methionine + Phosphatidylethanolamine <=> S-Adenosyl-L-homocysteine + Phosphatidyl-N-methylethanolamine (R02056, EC 2.1.1.17). Catalysed by phosphatidylethanolamine/phosphatidyl-N-methylethanolamine N-methyltransferase: UMAG_05725; phosphatidylethanolamine N-methyltransferase: UMAG_15001.
2. Phosphatidyl-N-methylethanolamine => Phosphatidyl-N-dimethylethanolamine. S-Adenosyl-L-methionine + Phosphatidyl-N-methylethanolamine <=> S-Adenosyl-L-homocysteine + Phosphatidyl-N-dimethylethanolamine (R03424, EC 2.1.1.71). Catalysed by phosphatidylethanolamine/phosphatidyl-N-methylethanolamine N-methyltransferase: UMAG_05725.
3. Phosphatidyl-N-dimethylethanolamine => Phosphatidylcholine. S-Adenosyl-L-methionine + Phosphatidyl-N-dimethylethanolamine <=> S-Adenosyl-L-homocysteine + Phosphatidylcholine (R01320, EC 2.1.1.71). Catalysed by phosphatidylethanolamine/phosphatidyl-N-methylethanolamine N-methyltransferase: UMAG_05725.

Phosphatidylethanolamine (PE) biosynthesis, PA => PS => PE (module M00093, complete in this genome):
1. Phosphatidate => CDP-diacylglycerol. CTP + Phosphatidate <=> Diphosphate + CDP-diacylglycerol (R01799, EC 2.7.7.41). Catalysed by phosphatidate cytidylyltransferase: UMAG_02266.
2. CDP-diacylglycerol => Phosphatidylserine. CDP-diacylglycerol + L-Serine <=> CMP + Phosphatidylserine (R01800, EC 2.7.8.8). Catalysed by CDP-diacylglycerol---serine O-phosphatidyltransferase: UMAG_04590.
3. Phosphatidylserine => Phosphatidylethanolamine. Phosphatidylserine <=> Phosphatidylethanolamine + CO2 (R02055, EC 4.1.1.65). Catalysed by phosphatidylserine decarboxylase: UMAG_02799, UMAG_10131, UMAG_11468.

Further reactions:
- Choline phosphate => CDP-choline. CTP + Choline phosphate <=> Diphosphate + CDP-choline (R01890, EC 2.7.7.15). Catalysed by choline-phosphate cytidylyltransferase: UMAG_00099.
- CDP-ethanolamine => Phosphatidylethanolamine. CDP-ethanolamine + 1,2-Diacyl-sn-glycerol <=> CMP + Phosphatidylethanolamine (R02057, EC 2.7.8.1). Catalysed by ethanolaminephosphotransferase: UMAG_11267.
- Phosphatidylcholine => Phosphatidate. Phosphatidylcholine + H2O <=> Phosphatidate + Choline (R01310, EC 3.1.4.4). Catalysed by phospholipase D1/2: UMAG_00370.
- Phosphatidate => 1,2-Diacyl-sn-glycerol. Phosphatidate + H2O <=> 1,2-Diacyl-sn-glycerol + Orthophosphate (R02239, EC 3.1.3.4). Catalysed by phosphatidate phosphatase LPIN: UMAG_03463; diacylglycerol diphosphate phosphatase / phosphatidate phosphatase: UMAG_10421.
- 1,2-Diacyl-sn-glycerol => Phosphatidate. CTP + 1,2-Diacyl-sn-glycerol <=> CDP + Phosphatidate (R09944, EC 2.7.1.174). Catalysed by diacylglycerol kinase (CTP): UMAG_04898.
- 1-Acyl-sn-glycero-3-phosphocholine => Phosphatidylcholine. Acyl-CoA + 1-Acyl-sn-glycero-3-phosphocholine <=> CoA + Phosphatidylcholine (R01318, EC 2.3.1.23). Catalysed by lysophospholipid acyltransferase: UMAG_01407.
- 1-Acyl-sn-glycero-3-phosphocholine => sn-Glycero-3-phosphocholine. 1-Acyl-sn-glycero-3-phosphocholine + H2O <=> sn-Glycero-3-phosphocholine + Fatty acid (R02746, EC 3.1.1.5). Catalysed by lysophospholipid hydrolase: UMAG_01230.
- sn-Glycerol 3-phosphate <=> Glycerone phosphate. sn-Glycerol 3-phosphate + NAD+ <=> Glycerone phosphate + NADH + H+ (R00842, EC 1.1.1.8). Catalysed by glycerol-3-phosphate dehydrogenase (NAD+): UMAG_00555.
- 1-Acyl-sn-glycerol 3-phosphate => Phosphatidate. Phosphatidate + CoA <=> 1-Acyl-sn-glycerol 3-phosphate + Acyl-CoA (R02241, EC 2.3.1.51). Catalysed by lysophosphatidate acyltransferase: UMAG_06426; lysophospholipid acyltransferase: UMAG_01407.
- sn-Glycerol 3-phosphate <=> Glycerone phosphate. sn-Glycerol 3-phosphate + FAD <=> Glycerone phosphate + FADH2 (R00848, EC 1.1.5.3). Catalysed by glycerol-3-phosphate dehydrogenase: UMAG_01619.
- sn-Glycerol 3-phosphate => 1-Acyl-sn-glycerol 3-phosphate. sn-Glycerol 3-phosphate + Acyl-CoA <=> 1-Acyl-sn-glycerol 3-phosphate + CoA (R00851, EC 2.3.1.15). Catalysed by glycerol-3-phosphate O-acyltransferase / dihydroxyacetone phosphate acyltransferase: UMAG_11014.
- 2-Acyl-sn-glycero-3-phosphocholine => sn-Glycero-3-phosphocholine. 2-Acyl-sn-glycero-3-phosphocholine + H2O <=> sn-Glycero-3-phosphocholine + Fatty acid (R02747, EC 3.1.1.5). Catalysed by lysophospholipid hydrolase: UMAG_01230.
- Phosphatidylethanolamine => Phosphatidate. Phosphatidylethanolamine + H2O <=> Ethanolamine + Phosphatidate (R02051, EC 3.1.4.4). Catalysed by phospholipase D1/2: UMAG_00370.
- 1-Acyl-sn-glycero-3-phosphoethanolamine => sn-Glycero-3-phosphoethanolamine. 1-Acyl-sn-glycero-3-phosphoethanolamine + H2O <=> Fatty acid + sn-Glycero-3-phosphoethanolamine (R03416, EC 3.1.1.5). Catalysed by lysophospholipid hydrolase: UMAG_01230.
- 1-Acyl-sn-glycero-3-phosphoethanolamine => Phosphatidylethanolamine. Phosphatidylethanolamine + CoA <=> 1-Acyl-sn-glycero-3-phosphoethanolamine + Acyl-CoA (R04480, EC 2.3.1.23). Catalysed by lysophospholipid acyltransferase: UMAG_01407.
- 2-Acyl-sn-glycero-3-phosphoethanolamine => sn-Glycero-3-phosphoethanolamine. 2-Acyl-sn-glycero-3-phosphoethanolamine + H2O <=> Fatty acid + sn-Glycero-3-phosphoethanolamine (R03417, EC 3.1.1.5). Catalysed by lysophospholipid hydrolase: UMAG_01230.
- CDP-diacylglycerol => Phosphatidylglycerophosphate. CDP-diacylglycerol + sn-Glycerol 3-phosphate <=> CMP + Phosphatidylglycerophosphate (R01801, EC 2.7.8.5). Catalysed by CDP-diacylglycerol---glycerol-3-phosphate 3-phosphatidyltransferase: UMAG_01120.
- CDP-diacylglycerol + Phosphatidylglycerol => Cardiolipin. Phosphatidylglycerol + CDP-diacylglycerol <=> Cardiolipin + CMP (R02030, EC 2.7.8.41). Catalysed by cardiolipin synthase (CMP-forming): UMAG_11571.
- CDP-diacylglycerol => 1-Phosphatidyl-D-myo-inositol. CDP-diacylglycerol + myo-Inositol <=> CMP + 1-Phosphatidyl-D-myo-inositol (R01802, EC 2.7.8.11). Catalysed by CDP-diacylglycerol--inositol 3-phosphatidyltransferase: UMAG_00624.
- 1-Acylglycerophosphoinositol => 1-Phosphatidyl-D-myo-inositol. Acyl-CoA + 1-Acylglycerophosphoinositol <=> CoA + 1-Phosphatidyl-D-myo-inositol (R09034, EC 2.3.1.-). Catalysed by lysophospholipid acyltransferase: UMAG_01407.
- 1-Acyl-sn-glycero-3-phosphoserine => Phosphatidylserine. Acyl-CoA + 1-Acyl-sn-glycero-3-phosphoserine <=> CoA + Phosphatidylserine (R09035, EC 2.3.1.-). Catalysed by lysophospholipid acyltransferase: UMAG_01407.
- 1-Acyl-sn-glycero-3-phosphoglycerol => Phosphatidylglycerol. Acyl-CoA + 1-Acyl-sn-glycero-3-phosphoglycerol <=> CoA + Phosphatidylglycerol (R09036, EC 2.3.1.-). Catalysed by lysophospholipid acyltransferase: UMAG_01407.

Other genes on the map:
- UMAG_11266: putative lysophospholipase (lpl) [K13333; EC 3.1.1.5]

Modules complete in this genome:
- Phosphatidylcholine (PC) biosynthesis, PE => PC (M00091)
- Phosphatidylethanolamine (PE) biosynthesis, PA => PS => PE (M00093)
